MapMan bin: Cell cycle organisation > cell cycle control > cyclin-dependent regulation > cyclin-dependent protein kinase complex > catalytic component CDKC
Species: Carica papaya
Database: MapMan bin assignment (PLAZA 5.0)
Identifier: 13.1.1.2.3
Parent bin: Cell cycle organisation > cell cycle control > cyclin-dependent regulation > cyclin-dependent protein kinase complex

Genes assigned to this bin (3):
- Cpa.g.sc213.10
- Cpa.g.sc213.12
- Cpa.g.sc34.212
